A KEGG organism pathway
Organism: Acanthaster planci (crown-of-thorns starfish) (Eukaryotes > Animals > other Deuterostomes > Echinoderms)
The steps and any description are KEGG's general ones. This genome's genes are matched to them by orthology.

Reactions:
  UDP-alpha-D-galactose + Procollagen 5-hydroxy-L-lysine <=> UDP + 5-(D-Galactosyloxy)-L-lysine-procollagen (R03380, EC 2.4.1.50). Catalysed by collagen beta-1,O-galactosyltransferase: 110981575.
  UDP-N-acetyl-D-galactosamine + [Protein]-L-serine <=> UDP + Tn antigen (R05907, EC 2.4.1.41). Catalysed by polypeptide N-acetylgalactosaminyltransferase: 110973382, 110975165, 110975174, 110976185, 110976862, 110977514, galnt2 (110980834), 110981218, 110981434, 110983986, galnt11 (110984248), 110985543, 110985544, 110985545.
  UDP-D-galactose + Tn antigen <=> UDP + Thomsen-Friedenreich antigen (R05908, EC 2.4.1.122). Catalysed by glycoprotein-N-acetylgalactosamine 3-beta-galactosyltransferase: 110973433, 110977397, 110982627.
  Dolichyl phosphate D-mannose + [Protein]-L-serine <=> Dolichyl phosphate + G13027 (R07620, EC 2.4.1.109). Catalysed by dolichyl-phosphate-mannose-protein mannosyltransferase: pomt2 (110980529), pomt1 (110986915).
  UDP-D-xylose + G13051 <=> UDP + G03532 (R09290, EC 2.4.2.42). Catalysed by UDP-D-xylose:beta-D-glucoside alpha-1,3-D-xylosyltransferase: 110976956.
  GDP-L-fucose + [Protein]-L-serine <=> GDP + G13052 (R09295, EC 2.4.1.221). Catalysed by peptide-O-fucosyltransferase: 110975041, 110975092, pofut2 (110976978), 110980458, 110988579.
  UDP-N-acetyl-D-glucosamine + G13052 <=> UDP + G13053 (R09296, EC 2.4.1.222). Catalysed by fringe: 110981883, 110989661.
  CMP-N-acetylneuraminate + G13054 <=> CMP + G05914 (R09297, EC 2.4.3.6). Catalysed by N-acetyllactosaminide alpha-2,3-sialyltransferase (sialyltransferase 6): 110982962.
  UDP-N-acetyl-D-glucosamine + [Protein]-L-serine <=> UDP + G12573 (R09304, EC 2.4.1.255). Catalysed by protein O-GlcNAc transferase: ogt (110979775); EGF domain-specific O-GlcNAc transferase: eogt (110989761).
  UDP-D-glucose + [Protein]-L-serine <=> UDP + G13051 (R09315, EC 2.4.1.376). Catalysed by EGF-domain serine glucosyl/xylosyltransferase: poglut1 (110988715).
  UDP-D-glucose + G13052 <=> UDP + G10981 (R09316, EC 2.4.1.-). Catalysed by UDP-glucose:O-linked fucose beta-1,3-glucosyltransferase: b3glct (110986279).
  UDP-D-xylose + G03532 <=> UDP + G10913 (R12637, EC 2.4.2.62). Catalysed by xylosyl alpha-1,3-xylosyltransferase: 110976527.

Other genes on the map:
  fut10 (110973606): alpha-(1,3)-fucosyltransferase 10-like [K09669; EC 2.4.1.221]
  fut11 (110979274): alpha-(1,3)-fucosyltransferase 11-like isoform X1 [K11257; EC 2.4.1.221]

The pathway described above: Other types of O-glycan biosynthesis - Acanthaster planci (crown-of-thorns starfish)
KEGG pathway aplc00514
Class: Metabolism > Glycan biosynthesis and metabolism

O-linked glycosylation is the attachment of monosaccharides to the hydroxyl groups of amino acids, mostly serine and threonine, and is found in eukaryotes, archaea and bacteria. O-glycans exhibit diverse types of modifications where the innermost monosaccharide is N-acetylgalactosamine (map00512), mannose in mammals (map00515), and others (this map) including N-acetylglucosamine, fucose, glucose, galactose, mannose in yeast and arabinose in plants.
